Organism: Chamaesiphon polymorphus CCALA 037. Proteins placed by automatic annotation (unreviewed entries).

Other members. Genes: C7B77_12360 (A0A2T1GFC6)

Pathway: UDP-alpha-D-xylose biosynthesis (nucleotide-sugar biosynthesis) in Chamaesiphon polymorphus CCALA 037.
